A KEGG organism pathway
Organism: Priestia megaterium QM B1551 (Prokaryotes > Bacteria > Bacilli > Priestia)
Derived from the reference map by orthology, which does not show that the pathway is active here.

Reaction sequence 1:
1. L-Aspartate => Iminoaspartate. L-Aspartate + Oxygen <=> Iminoaspartate + Hydrogen peroxide (R00481, EC 1.4.3.16). Catalysed by L-aspartate oxidase: nadB (BMQ_4652).
2. Iminoaspartate => Quinolinate. Quinolinate + 2 H2O + Orthophosphate <=> Iminoaspartate + Glycerone phosphate (R04292, EC 2.5.1.72). Catalysed by quinolinate synthase: nadA (BMQ_4650).
3. Quinolinate => Nicotinate D-ribonucleotide. Nicotinate D-ribonucleotide + Diphosphate + CO2 <=> Quinolinate + 5-Phospho-alpha-D-ribose 1-diphosphate (R03348, EC 2.4.2.19). Catalysed by nicotinate-nucleotide pyrophosphorylase (carboxylating): nadC (BMQ_4651).
4. Nicotinate D-ribonucleotide <=> Deamino-NAD+. ATP + Nicotinate D-ribonucleotide <=> Diphosphate + Deamino-NAD+ (R03005, EC 2.7.7.18). Catalysed by nicotinate-nucleotide adenylyltransferase: nadD (BMQ_2204), nadD (BMQ_4582).
5. Deamino-NAD+ => NAD+. ATP + Deamino-NAD+ + Ammonia <=> AMP + Diphosphate + NAD+ (R00189, EC 6.3.1.5). Catalysed by NAD+ synthase: nadE (BMQ_1239), nadE (BMQ_2205).

Further reactions:
- Succinate semialdehyde => Succinate. Succinate semialdehyde + NAD+ + H2O <=> Succinate + NADH + H+ (R00713, EC 1.2.1.16). Catalysed by succinate-semialdehyde dehydrogenase / glutarate-semialdehyde dehydrogenase: BMQ_1453, BMQ_4076.
- Succinate semialdehyde => Succinate. Succinate semialdehyde + NADP+ + H2O <=> Succinate + NADPH + H+ (R00714, EC 1.2.1.16, 1.2.1.79). Catalysed by succinate-semialdehyde dehydrogenase / glutarate-semialdehyde dehydrogenase: BMQ_1453, BMQ_4076.
- Nicotinate D-ribonucleotide <=> Nicotinate. Nicotinate D-ribonucleotide + Diphosphate + ADP + Orthophosphate <=> Nicotinate + 5-Phospho-alpha-D-ribose 1-diphosphate + ATP + H2O + H+ (R01724, EC 6.3.4.21). Catalysed by nicotinate phosphoribosyltransferase: pncB (BMQ_1238), BMQ_2203.
- Nicotinate D-ribonucleotide => Nicotinate D-ribonucleoside. Nicotinate D-ribonucleotide + H2O <=> Nicotinate D-ribonucleoside + Orthophosphate (R03346, EC 3.1.3.5). Catalysed by 5'-nucleotidase: BMQ_3994; 2',3'-cyclic-nucleotide 2'-phosphodiesterase / 3'-nucleotidase / 5'-nucleotidase: yfkN (BMQ_2701).
- Nicotinate D-ribonucleoside <=> Nicotinate. Nicotinate D-ribonucleoside + Orthophosphate <=> Nicotinate + alpha-D-Ribose 1-phosphate + H+ (R02295, EC 2.4.2.1). Catalysed by purine-nucleoside phosphorylase: pupG (BMQ_4395); purine-nucleoside phosphorylase: deoD (BMQ_4025).
- Nicotinamide D-ribonucleotide <=> NAD+. ATP + Nicotinamide D-ribonucleotide <=> Diphosphate + NAD+ (R00137, EC 2.7.7.18). Catalysed by nicotinate-nucleotide adenylyltransferase: nadD.
- NAD+ => NADP+. ATP + NAD+ <=> ADP + NADP+ (R00104, EC 2.7.1.23). Catalysed by NAD+ kinase: BMQ_0729, ppnK (BMQ_4800).
- NAD+ => Nicotinamide. NAD+ + Histone N6-acetyl-L-lysine + H2O <=> Nicotinamide + Histone-L-lysine + O-Acetyl-ADP-ribose + H+ (R10633, EC 2.3.1.286). Catalysed by NAD-dependent protein deacetylase/lipoamidase: BMQ_3989.
- NAD+ => Nicotinamide. NAD+ + Protein N6-acetyl-L-lysine + H2O <=> Nicotinamide + Protein lysine + O-Acetyl-ADP-ribose + H+ (R10634, EC 2.3.1.286). Catalysed by NAD-dependent protein deacetylase/lipoamidase: BMQ_3989.
- Nicotinamide D-ribonucleotide => Nicotinamide-beta-riboside. Nicotinamide D-ribonucleotide + H2O <=> Nicotinamide-beta-riboside + Orthophosphate (R02323, EC 3.1.3.5). Catalysed by 5'-nucleotidase: BMQ_3994; 2',3'-cyclic-nucleotide 2'-phosphodiesterase / 3'-nucleotidase / 5'-nucleotidase: yfkN.
- Nicotinamide-beta-riboside <=> Nicotinamide. Nicotinamide-beta-riboside + Orthophosphate <=> Nicotinamide + alpha-D-Ribose 1-phosphate (R02294, EC 2.4.2.1). Catalysed by purine-nucleoside phosphorylase: pupG; purine-nucleoside phosphorylase: deoD.

This pathway is Nicotinate and nicotinamide metabolism - Priestia megaterium QM B1551.
KEGG pathway bmq00760
Class: Metabolism > Metabolism of cofactors and vitamins

Modules complete in this genome:
- NAD biosynthesis, aspartate => quinolinate => NAD (M00115)
